One subsystem of Path2Models BMID000000142062, a genome-scale metabolic model of Xanthomonas axonopodis Xac29-1: 1 reaction and 4 genes.
The model assigns no subsystems; reactions are grouped by the KEGG pathway of their KEGG reaction, so a group may be only a fragment of its pathway. Arrows are two-way because the pipeline did not curate directions.

1. Acetyl-CoA:carbon-dioxide ligase (ADP-forming), EC 6.4.1.2
   H(+) + malonyl-CoA(5-) + ADP + phosphate <-> acetyl-CoA(4-) + ATP + bicarbonate  (intracellular)
   Genes: XAC29_02695 or XAC29_02705 or XAC29_07095 or XAC29_13840

Subsystem: Tetracycline biosynthesis